MapMan bin: Photosynthesis > photophosphorylation > photosystem II > repair and reassembly cycle > photoprotective factor (MPH1)
Species: Elaeis guineensis
Database: MapMan bin assignment (PLAZA 5.0)
Identifier: 1.1.1.4.5
Parent bin: Photosynthesis > photophosphorylation > photosystem II > repair and reassembly cycle

Genes assigned to this bin (1):
- p5.00_sc00045_p0053
